A KEGG organism pathway
Organism: Symphalangus syndactylus (siamang) (Eukaryotes > Animals > Mammals > Primates) (part 2 of 2)
The steps and any description are KEGG's general ones. This genome's genes are matched to them by orthology.

## Genes
129477063: large subunit ribosomal protein L39e [K02924]
129482260: large subunit ribosomal protein L39e [K02924]
129483241: large subunit ribosomal protein L39e [K02924]
129484131: large subunit ribosomal protein L39e [K02924]
129490585: large subunit ribosomal protein L39e [K02924]
129491782: large subunit ribosomal protein L39e [K02924]
134734629: large subunit ribosomal protein L39e [K02924]
134735296: large subunit ribosomal protein L39e [K02924]
134735297: large subunit ribosomal protein L39e [K02924]
134735298: large subunit ribosomal protein L39e [K02924]
129458242: large subunit ribosomal protein L3e [K02925]
RPL3L (129462409): large subunit ribosomal protein L3e [K02925]
129465375: large subunit ribosomal protein L3e [K02925]
RPL3 (129468542): large subunit ribosomal protein L3e [K02925]
129475494: large subunit ribosomal protein L3e [K02925]
129457692: ubiquitin-large subunit ribosomal protein L40e [K02927]
129458609: ubiquitin-large subunit ribosomal protein L40e [K02927]
UBA52 (129459600): ubiquitin-large subunit ribosomal protein L40e [K02927]
129483139: ubiquitin-large subunit ribosomal protein L40e [K02927]
129486775: ubiquitin-large subunit ribosomal protein L40e [K02927]
RPL41 (129465221): large subunit ribosomal protein L41e [K02928]
129460988: large subunit ribosomal protein L44e [K02929]
129461543: large subunit ribosomal protein L44e [K02929]
129462588: large subunit ribosomal protein L44e [K02929]
129471332: large subunit ribosomal protein L44e [K02929]
129475464: large subunit ribosomal protein L44e [K02929]
RPL36A (129476409): large subunit ribosomal protein L44e [K02929]
129485250: large subunit ribosomal protein L44e [K02929]
RPL36AL (129487940): large subunit ribosomal protein L44e [K02929]
129492795: large subunit ribosomal protein L44e [K02929]
RPL4 (129482363): large subunit ribosomal protein L4e [K02930]
129458040: large subunit ribosomal protein L6e [K02934]
RPL6 (129460030): large subunit ribosomal protein L6e [K02934]
129461896: large subunit ribosomal protein L6e [K02934]
129486018: large subunit ribosomal protein L6e [K02934]
129487812: large subunit ribosomal protein L6e [K02934]
129458088: large subunit ribosomal protein L7Ae [K02936]
129465208: large subunit ribosomal protein L7Ae [K02936]
129471076: large subunit ribosomal protein L7Ae [K02936]
RPL7A (129478727): large subunit ribosomal protein L7Ae [K02936]
129479242: large subunit ribosomal protein L7Ae [K02936]
129480211: large subunit ribosomal protein L7Ae [K02936]
FAM185A (129484835): large subunit ribosomal protein L7Ae [K02936]
129486426: large subunit ribosomal protein L7Ae [K02936]
129489153: large subunit ribosomal protein L7Ae [K02936]
129492156: large subunit ribosomal protein L7Ae [K02936]
134732581: large subunit ribosomal protein L7Ae [K02936]
129472632: large subunit ribosomal protein L7e [K02937]
129479426: large subunit ribosomal protein L7e [K02937]
129479637: large subunit ribosomal protein L7e [K02937]
129483295: large subunit ribosomal protein L7e [K02937]
RPL7 (129486505): large subunit ribosomal protein L7e [K02937]
129487275: large subunit ribosomal protein L7e [K02937]
129489393: large subunit ribosomal protein L7e [K02937]
134734644: large subunit ribosomal protein L7e [K02937]
RPL8 (129486966): large subunit ribosomal protein L8e [K02938]
RPL9 (129464998): large subunit ribosomal protein L9e [K02940]
129480434: large subunit ribosomal protein L9e [K02940]
129481240: large subunit ribosomal protein L9e [K02940]
134736851: large subunit ribosomal protein L9e [K02940]
RPLP0 (129460061): large subunit ribosomal protein LP0 [K02941]
129467554: large subunit ribosomal protein LP1 [K02942]
129470740: large subunit ribosomal protein LP1 [K02942]
129472045: large subunit ribosomal protein LP1 [K02942]
129474887: large subunit ribosomal protein LP1 [K02942]
129476761: large subunit ribosomal protein LP1 [K02942]
RPLP1 (129482325): large subunit ribosomal protein LP1 [K02942]
129483125: large subunit ribosomal protein LP1 [K02942]
129493241: large subunit ribosomal protein LP1 [K02942]
129493275: large subunit ribosomal protein LP1 [K02942]
134734890: large subunit ribosomal protein LP1 [K02942]
RPLP2 (129471489): large subunit ribosomal protein LP2 [K02943]
129476099: large subunit ribosomal protein LP2 [K02943]
129479602: large subunit ribosomal protein LP2 [K02943]
129458440: small subunit ribosomal protein S10e [K02947]
129459976: small subunit ribosomal protein S10e [K02947]
129473232: small subunit ribosomal protein S10e [K02947]
129474563: small subunit ribosomal protein S10e [K02947]
129459379: small subunit ribosomal protein S11e [K02949]
RPS11 (129459947): small subunit ribosomal protein S11e [K02949]
129474692: small subunit ribosomal protein S11e [K02949]
129483404: small subunit ribosomal protein S11e [K02949]
129462386: small subunit ribosomal protein S12e [K02951]
129462620: small subunit ribosomal protein S12e [K02951]
129463440: small subunit ribosomal protein S12e [K02951]
129464095: small subunit ribosomal protein S12e [K02951]
129469683: small subunit ribosomal protein S12e [K02951]
RPS12 (129473677): small subunit ribosomal protein S12e [K02951]
129480379: small subunit ribosomal protein S12e [K02951]
129482629: small subunit ribosomal protein S13e [K02953]
129482785: small subunit ribosomal protein S13e [K02953]
RPS13 (129484371): small subunit ribosomal protein S13e [K02953]
RPS14 (129486159): small subunit ribosomal protein S14e [K02955]
129458714: small subunit ribosomal protein S15Ae [K02957]
129465222: small subunit ribosomal protein S15Ae [K02957]
RPS15A (129468367): small subunit ribosomal protein S15Ae [K02957]
129470727: small subunit ribosomal protein S15Ae [K02957]
129473713: small subunit ribosomal protein S15Ae [K02957]
129475729: small subunit ribosomal protein S15Ae [K02957]
129480572: small subunit ribosomal protein S15Ae [K02957]
129488895: small subunit ribosomal protein S15Ae [K02957]
129489758: small subunit ribosomal protein S15Ae [K02957]
129491468: small subunit ribosomal protein S15Ae [K02957]
134734667: small subunit ribosomal protein S15Ae [K02957]
129458390: small subunit ribosomal protein S15e [K02958]
RPS15 (129465769): small subunit ribosomal protein S15e [K02958]
129476472: small subunit ribosomal protein S15e [K02958]
129480348: small subunit ribosomal protein S15e [K02958]
129480498: small subunit ribosomal protein S15e [K02958]
129483514: small subunit ribosomal protein S15e [K02958]
129459430: small subunit ribosomal protein S16e [K02960]
RPS16 (129466120): small subunit ribosomal protein S16e [K02960]
129470101: small subunit ribosomal protein S16e [K02960]
129472121: small subunit ribosomal protein S16e [K02960]
129475604: small subunit ribosomal protein S16e [K02960]
129480549: small subunit ribosomal protein S16e [K02960]
129462364: small subunit ribosomal protein S17e [K02962]
129462589: small subunit ribosomal protein S17e [K02962]
129462797: small subunit ribosomal protein S17e [K02962]
129464113: small subunit ribosomal protein S17e [K02962]
129464169: small subunit ribosomal protein S17e [K02962]
129467264: small subunit ribosomal protein S17e [K02962]
129473419: small subunit ribosomal protein S17e [K02962]
129481915: small subunit ribosomal protein S17e [K02962]
RPS17 (129482127): small subunit ribosomal protein S17e [K02962]
129487933: small subunit ribosomal protein S17e [K02962]
129488214: small subunit ribosomal protein S17e [K02962]
129491645: small subunit ribosomal protein S17e [K02962]
129492003: small subunit ribosomal protein S17e [K02962]
RPS18 (129473740): small subunit ribosomal protein S18e [K02964]
129474722: small subunit ribosomal protein S18e [K02964]
129478816: small subunit ribosomal protein S18e [K02964]
129487539: small subunit ribosomal protein S18e [K02964]
RPS19 (129466537): small subunit ribosomal protein S19e [K02966]
129474405: small subunit ribosomal protein S19e [K02966]
129488034: small subunit ribosomal protein S19e [K02966]
129489229: small subunit ribosomal protein S19e [K02966]
129489756: small subunit ribosomal protein S19e [K02966]
129489847: small subunit ribosomal protein S19e [K02966]
134734657: small subunit ribosomal protein S19e [K02966]
129470638: small subunit ribosomal protein S20e [K02969]
129484117: small subunit ribosomal protein S20e [K02969]
RPS20 (129486442): small subunit ribosomal protein S20e [K02969]
129487411: small subunit ribosomal protein S20e [K02969]
129488058: small subunit ribosomal protein S20e [K02969]
129459425: small subunit ribosomal protein S21e [K02971]
129459429: small subunit ribosomal protein S21e [K02971]
129464392: small subunit ribosomal protein S21e [K02971]
RPS23 (129457796): small subunit ribosomal protein S23e [K02973]
129480321: small subunit ribosomal protein S23e [K02973]
129457619: small subunit ribosomal protein S24e [K02974]
129462464: small subunit ribosomal protein S24e [K02974]
129464483: small subunit ribosomal protein S24e [K02974]
129468446: small subunit ribosomal protein S24e [K02974]
129471551: small subunit ribosomal protein S24e [K02974]
129476012: small subunit ribosomal protein S24e [K02974]
129480256: small subunit ribosomal protein S24e [K02974]
129481940: small subunit ribosomal protein S24e [K02974]
129458693: small subunit ribosomal protein S26e [K02976]
RPS26 (129466108): small subunit ribosomal protein S26e [K02976]
129470683: small subunit ribosomal protein S26e [K02976]
129479166: small subunit ribosomal protein S26e [K02976]
129480219: small subunit ribosomal protein S26e [K02976]
129480712: small subunit ribosomal protein S26e [K02976]
129486502: small subunit ribosomal protein S26e [K02976]
129493172: small subunit ribosomal protein S26e [K02976]
134732700: small subunit ribosomal protein S26e [K02976]
RPS27A (129461532): ubiquitin-small subunit ribosomal protein S27Ae [K02977]
129463147: ubiquitin-small subunit ribosomal protein S27Ae [K02977]
129472967: ubiquitin-small subunit ribosomal protein S27Ae [K02977]
129485936: ubiquitin-small subunit ribosomal protein S27Ae [K02977]
129458113: small subunit ribosomal protein S27e [K02978]
129462184: small subunit ribosomal protein S27e [K02978]
129463731: small subunit ribosomal protein S27e [K02978]
129468843: small subunit ribosomal protein S27e [K02978]
129478436: small subunit ribosomal protein S27e [K02978]
129481800: small subunit ribosomal protein S27e [K02978]
129481896: small subunit ribosomal protein S27e [K02978]
RPS27L (129482423): small subunit ribosomal protein S27e [K02978]
129482506: small subunit ribosomal protein S27e [K02978]
129482813: small subunit ribosomal protein S27e [K02978]
129487248: small subunit ribosomal protein S27e [K02978]
129488358: small subunit ribosomal protein S27e [K02978]
129492238: small subunit ribosomal protein S27e [K02978]
129492836: small subunit ribosomal protein S27e [K02978]
134733781: small subunit ribosomal protein S27e [K02978]
RPS27 (134734359): small subunit ribosomal protein S27e [K02978]
129458376: small subunit ribosomal protein S28e [K02979]
129485817: small subunit ribosomal protein S28e [K02979]
129489811: small subunit ribosomal protein S28e [K02979]
129462379: small subunit ribosomal protein S29e [K02980]
129469225: small subunit ribosomal protein S29e [K02980]
129469677: small subunit ribosomal protein S29e [K02980]
129469908: small subunit ribosomal protein S29e [K02980]
129469909: small subunit ribosomal protein S29e [K02980]
129470037: small subunit ribosomal protein S29e [K02980]
129476204: small subunit ribosomal protein S29e [K02980]
129484847: small subunit ribosomal protein S29e [K02980]
RPS29 (129487941): small subunit ribosomal protein S29e [K02980]
129488345: small subunit ribosomal protein S29e [K02980]
129490063: small subunit ribosomal protein S29e [K02980]
129490201: small subunit ribosomal protein S29e [K02980]
129458231: small subunit ribosomal protein S2e [K02981]
129459409: small subunit ribosomal protein S2e [K02981]
RPS2 (129462155): small subunit ribosomal protein S2e [K02981]
129471175: small subunit ribosomal protein S2e [K02981]
129478881: small subunit ribosomal protein S2e [K02981]
129479415: small subunit ribosomal protein S2e [K02981]
129480973: small subunit ribosomal protein S2e [K02981]
129484368: small subunit ribosomal protein S2e [K02981]
129488240: small subunit ribosomal protein S2e [K02981]
129488721: small subunit ribosomal protein S2e [K02981]
129493189: small subunit ribosomal protein S2e [K02981]
134735169: small subunit ribosomal protein S2e [K02981]
134736850: small subunit ribosomal protein S2e [K02981]
FAU (129467473): small subunit ribosomal protein S30e [K02983]
134733320: small subunit ribosomal protein S30e [K02983]
129460532: small subunit ribosomal protein S3Ae [K02984]
129473620: small subunit ribosomal protein S3Ae [K02984]
129481002: small subunit ribosomal protein S3Ae [K02984]
129481131: small subunit ribosomal protein S3Ae [K02984]
129465930: small subunit ribosomal protein S3e [K02985]
129478453: small subunit ribosomal protein S3e [K02985]
RPS3 (129484634): small subunit ribosomal protein S3e [K02985]
134733908: small subunit ribosomal protein S3e [K02985]
129460227: small subunit ribosomal protein S4e [K02987]
129461914: small subunit ribosomal protein S4e [K02987]
129469731: small subunit ribosomal protein S4e [K02987]
RPS4X (129475832): small subunit ribosomal protein S4e [K02987]
129476673: small subunit ribosomal protein S4e [K02987]
RPS4Y1 (129476704): small subunit ribosomal protein S4e [K02987]
129485432: small subunit ribosomal protein S4e [K02987]
129489827: small subunit ribosomal protein S4e [K02987]
129492712: small subunit ribosomal protein S4e [K02987]
RPS5 (129461084): small subunit ribosomal protein S5e [K02989]
129475984: small subunit ribosomal protein S5e [K02989]
129486214: small subunit ribosomal protein S5e [K02989]
129459682: small subunit ribosomal protein S6e [K02991]
129471672: small subunit ribosomal protein S6e [K02991]
129490351: small subunit ribosomal protein S6e [K02991]
RPS7 (129467955): small subunit ribosomal protein S7e [K02993]
129474880: small subunit ribosomal protein S7e [K02993]
129475412: small subunit ribosomal protein S7e [K02993]
129463156: small subunit ribosomal protein S8e [K02995]
RPS8 (129469009): small subunit ribosomal protein S8e [K02995]
RPS9 (129460743): small subunit ribosomal protein S9e [K02997]
129464949: small subunit ribosomal protein S9e [K02997]
129470409: small subunit ribosomal protein S9e [K02997]
129459408: small subunit ribosomal protein SAe [K02998]
129463090: small subunit ribosomal protein SAe [K02998]
129471368: small subunit ribosomal protein SAe [K02998]
129475213: small subunit ribosomal protein SAe [K02998]
129478321: small subunit ribosomal protein SAe [K02998]
RPSA (129484399): small subunit ribosomal protein SAe [K02998]
129485825: small subunit ribosomal protein SAe [K02998]
129486460: small subunit ribosomal protein SAe [K02998]
129487213: small subunit ribosomal protein SAe [K02998]
129488085: small subunit ribosomal protein SAe [K02998]
129488471: small subunit ribosomal protein SAe [K02998]
134731290: small subunit ribosomal protein SAe [K02998]
134734452: small subunit ribosomal protein SAe [K02998]
TNF (129473430): tumor necrosis factor superfamily, member 2 [K03156]
TRAF3 (129487417): TNF receptor-associated factor 3 [K03174]
TRAF6 (129484229): (RefSeq) TNF receptor-associated factor 6 isoform X1 [K03175; EC 2.3.2.27]
VWF (129483487): von Willebrand factor [K03900]
FGA (129480336): fibrinogen alpha chain [K03903]
FGB (129481160): fibrinogen beta chain [K03904]
FGG (129480337): fibrinogen gamma chain [K03905]
F13B (129458391): coagulation factor XIII B polypeptide [K03906]
F13A1 (129472938): coagulation factor XIII A1 polypeptide [K03917; EC 2.3.2.13]
C1QA (129472391): (RefSeq) complement C1q subcomponent subunit A [K03986]
C1QB (129472389): (RefSeq) complement C1q subcomponent subunit B [K03987]
C1QC (129472390): (RefSeq) complement C1q subcomponent subunit C isoform X1 [K03988]
129473280: complement component 4 [K03989]
C3 (129461217): (RefSeq) complement C3 [K03990]
MBL2 (129480203): (RefSeq) mannose-binding protein C [K03991]
129480954: mannose-binding protein A-like [K03991]
MASP1 (134732982): mannan-binding lectin serine protease 1 [K03992; EC 3.4.21.-]
MASP2 (129472591): mannan-binding lectin serine protease 2 [K03993; EC 3.4.21.104]
C5 (129478938): complement component 5 [K03994]
C6 (129464479): complement component 6 [K03995]
C7 (129464819): complement component 7 [K03996]
C8A (129458472): complement component 8 subunit alpha [K03997]
C8B (129458567): complement component 8 subunit beta [K03998]
C8G (129478661): complement component 8 subunit gamma [K03999]
C9 (129464688): complement component 9 [K04000]
C3AR1 (129483414): C3a anaphylatoxin chemotactic receptor [K04009]
C5AR1 (129461194): C5a anaphylatoxin chemotactic receptor 1 [K04010]
AGTR1 (129466137): (RefSeq) type-1 angiotensin II receptor isoform X1 [K04166]
MAS1 (129476173): proto-oncogene Mas [K04303]
EGFR (129489915): epidermal growth factor receptor [K04361; EC 2.7.10.1]
MAPK1 (129467682): mitogen-activated protein kinase 1/3 [K04371; EC 2.7.11.24]
MAPK3 (129492526): mitogen-activated protein kinase 1/3 [K04371; EC 2.7.11.24]
FOS (129487641): (RefSeq) protein C-Fos isoform X1 [K04379]
TAB2 (129475068): TAK1-binding protein 2 [K04404]
MAP3K7 (129470879): mitogen-activated protein kinase kinase kinase 7 [K04427; EC 2.7.11.25]
MAPK8 (129480890): mitogen-activated protein kinase 8/9/10 (c-Jun N-terminal kinase) [K04440; EC 2.7.11.24]
MAPK9 (129485903): mitogen-activated protein kinase 8/9/10 (c-Jun N-terminal kinase) [K04440; EC 2.7.11.24]
MAPK10 (129492160): mitogen-activated protein kinase 8/9/10 (c-Jun N-terminal kinase) [K04440; EC 2.7.11.24]
MAPK12 (129468569): p38 MAP kinase [K04441; EC 2.7.11.24]
MAPK11 (129468570): p38 MAP kinase [K04441; EC 2.7.11.24]
MAPK13 (129473645): p38 MAP kinase [K04441; EC 2.7.11.24]
MAPK14 (129473646): p38 MAP kinase [K04441; EC 2.7.11.24]
JUN (129458421): transcription factor AP-1 [K04448]
CHUK (129467595): inhibitor of nuclear factor kappa-B kinase subunit alpha [K04467; EC 2.7.11.10]
IL1B (129462037): interleukin 1 beta [K04519]
STAT3 (129469416): signal transducer and activator of transcription 3 [K04692]
IRF9 (129489316): interferon regulatory factor 9 [K04693]
MYD88 (129484663): myeloid differentiation primary response protein MyD88 [K04729]
IRAK1 (129475749): interleukin-1 receptor-associated kinase 1 [K04730; EC 2.7.11.1]
IRAK4 (129466354): interleukin-1 receptor-associated kinase 4 [K04733; EC 2.7.11.1]
NFKBIA (129489215): (RefSeq) NF-kappa-B inhibitor alpha [K04734]
RELA (129469920): transcription factor p65 [K04735]
129478500: interleukin 6 receptor [K05055]
IL6R (134734343): interleukin 6 receptor [K05055]
IL6ST (129467716): interleukin 6 signal transducer [K05060]
IFNAR1 (129482939): interferon receptor 1 [K05130]
IFNAR2 (129482940): interferon receptor 2 [K05131]
TLR3 (129481333): toll-like receptor 3 [K05401]
TLR7 (129475151): toll-like receptor 7 [K05404]
IL6 (129479410): interleukin 6 [K05405]
IL12A (134732931): interleukin 12A [K05406]
TBK1 (129466309): (RefSeq) serine\/threonine-protein kinase TBK1 isoform X2 [K05410; EC 2.7.11.10]
IRF3 (129459934): (RefSeq) interferon regulatory factor 3 isoform X1 [K05411]
129490328: interferon alpha [K05414]
129490329: interferon alpha [K05414]
IFNA6 (129490330): interferon alpha [K05414]
129490331: interferon alpha [K05414]
129490333: interferon alpha [K05414]
129490334: interferon alpha [K05414]
129490335: interferon alpha [K05414]
129490336: interferon alpha [K05414]
129490337: interferon alpha [K05414]
129490338: interferon alpha [K05414]
129490339: interferon alpha [K05414]
IFNB1 (129490755): interferon beta [K05415]
CSF3 (129470405): granulocyte colony-stimulating factor [K05423]
IL12B (129486083): interleukin 12B [K05425]
CSF2 (129493023): granulocyte-macrophage colony-stimulating factor [K05427]
IL2 (129480656): interleukin 2 [K05429]
SYK (129479224): spleen tyrosine kinase [K05855; EC 2.7.10.2]
PLCG2 (129493473): (RefSeq) 1-phosphatidylinositol 4,5-bisphosphate phosphodiesterase gamma-2 isoform X1 [K05859; EC 3.1.4.11]
ADAM17 (129468378): disintegrin and metalloproteinase domain-containing protein 17 [K06059; EC 3.4.24.86]
FCGR2A (134733973): low affinity immunoglobulin gamma Fc region receptor II-a isoform X1 [K06472]
SELP (134734786): selectin, platelet [K06496]
NRP1 (129480797): neuropilin 1 [K06724]
IKBKB (129491548): inhibitor of nuclear factor kappa-B kinase subunit beta [K07209; EC 2.7.11.10]
IKBKG (129476172): inhibitor of nuclear factor kappa-B kinase subunit gamma [K07210]
IKBKE (129458340): inhibitor of nuclear factor kappa-B kinase subunit epsilon [K07211; EC 2.7.11.10]
HBEGF (129486299): heparin-binding EGF-like growth factor [K08523]
TMPRSS2 (129483012): transmembrane protease serine 2 [K09633; EC 3.4.21.122]
ACE2 (129476374): angiotensin-converting enzyme 2 [K09708; EC 3.4.17.23]
CXCL8 (129491726): interleukin 8 [K10030]
TLR2 (129481156): (RefSeq) toll-like receptor 2 [K10159]
TLR4 (129478959): (RefSeq) toll-like receptor 4 isoform X1 [K10160]
TLR8 (129475152): toll-like receptor 8 [K10170]
JAK1 (129458731): Janus kinase 1 [K11217; EC 2.7.10.2]
TYK2 (129460409): non-receptor tyrosine-protein kinase TYK2 [K11219; EC 2.7.10.2]
STAT1 (129488190): signal transducer and activator of transcription 1 [K11220]
STAT2 (129465186): signal transducer and activator of transcription 2 [K11221]
ISG15 (129472442): ubiquitin cross-reactive protein [K12159]
129478535: ATP-dependent RNA helicase DDX58 [K12646; EC 5.6.2.6]
IFIH1 (129489421): interferon-induced helicase C domain-containing protein 1 [K12647; EC 5.6.2.6]
MAVS (129474708): mitochondrial antiviral-signaling protein [K12648]
STING1 (129486313): (RefSeq) stimulator of interferon genes protein [K12654]
CXCL10 (129492237): C-X-C motif chemokine 10 [K12671]
NLRP3 (129458505): (RefSeq) NACHT, LRR and PYD domains-containing protein 3 [K12800]
ADAR (134733910): double-stranded RNA-specific adenosine deaminase [K12968; EC 3.5.4.37]
OAS3 (129459335): 2'-5'-oligoadenylate synthetase [K14216; EC 2.7.7.84]
OAS2 (129459336): 2'-5'-oligoadenylate synthetase [K14216; EC 2.7.7.84]
OAS1 (129459337): 2'-5'-oligoadenylate synthetase [K14216; EC 2.7.7.84]
129469559: C-C motif chemokine 2 [K14624]
MX2 (129483010): interferon-induced GTP-binding protein Mx [K14754]
MX1 (129483011): interferon-induced GTP-binding protein Mx [K14754]
EIF2AK2 (129461573): eukaryotic translation initiation factor 2-alpha kinase 2 [K16195; EC 2.7.11.1]
CGAS (129469470): cyclic GMP-AMP synthase [K17834; EC 2.7.7.86]
PRKCB (129457513): classical protein kinase C beta type [K19662; EC 2.7.11.13]
PRKCG (129460671): classical protein kinase C gamma type [K19663; EC 2.7.11.13]
CYBB (129475489): cytochrome b-245 heavy chain isoform X1 [K21421; EC 1.-.-.-]

This pathway is Coronavirus disease - COVID-19 - Symphalangus syndactylus (siamang).
KEGG pathway ssyn05171
